Organism: Neisseria lactamica. Proteins placed by automatic annotation (unreviewed entries).

Sub-pathway: 5-phospho-alpha-D-ribose 1-diphosphate from D-ribose 5-phosphate (route I)
Step 1 of 1: ribose-phosphate diphosphokinase (EC 2.7.6.1). Genes: prs (NCTC10616_00529, A0A378VIN6)
  D-ribose 5-phosphate + ATP = 5-phospho-alpha-D-ribose 1-diphosphate + AMP + H(+) [RHEA:15609]

Pathway: 5-phospho-alpha-D-ribose 1-diphosphate biosynthesis (metabolic intermediate biosynthesis) in Neisseria lactamica.
